D-gluconate degradation in Rozella allomycis CSF55

Class: Carbohydrate acid metabolism. Proteins placed by automatic annotation (unreviewed entries).

Member: gluconokinase (EC 2.7.1.12). Genes: O9G_000451 (A0A075ATQ8)
  D-gluconate + ATP = 6-phospho-D-gluconate + ADP + H(+) [RHEA:19433]
